Pathway: Thiamine metabolism - Tumebacillus avium
KEGG pathway tum00730
Organism: Tumebacillus avium (Prokaryotes > Bacteria > Bacilli > Tumebacillus)
Derived from the reference map by orthology, which does not show that the pathway is active here.
Class: Metabolism > Metabolism of cofactors and vitamins

Thiamine biosynthesis, prokaryotes, AIR (+ DXP/glycine) => TMP/TPP (module M00895, partly present):
1) Sulfur-carrier protein => Adenylyl-[sulfur-carrier protein]. Reaction R07459. No gene is listed for this step.
2) Adenylyl-[sulfur-carrier protein] => Thiocarboxy-[sulfur-carrier protein]. [Enzyme]-S-sulfanylcysteine + Adenylyl-[sulfur-carrier protein] + Reduced acceptor <=> AMP + Thiocarboxy-[sulfur-carrier protein] + [Enzyme]-cysteine + Acceptor (R07461, EC 2.8.1.4). Catalysed by tRNA uracil 4-sulfurtransferase: CBW65_15130.
3) New starting compound: Glycine => Iminoglycine. Glycine + Oxygen <=> Iminoglycine + Hydrogen peroxide (R07463, EC 1.4.3.19). Catalysed by glycine oxidase: CBW65_13595.
4) 1-Deoxy-D-xylulose 5-phosphate + Iminoglycine + Thiocarboxy-[sulfur-carrier protein] => 2-[(2R,5Z)-2-Carboxy-4-methylthiazol-5(2H)-ylidene]ethyl phosphate. 1-Deoxy-D-xylulose 5-phosphate + Iminoglycine + Thiocarboxy-[sulfur-carrier protein] <=> 2-[(2R,5Z)-2-Carboxy-4-methylthiazol-5(2H)-ylidene]ethyl phosphate + Sulfur-carrier protein + 2 H2O (R10247, EC 2.8.1.10). Catalysed by thiazole synthase: CBW65_20710.
5) 2-[(2R,5Z)-2-Carboxy-4-methylthiazol-5(2H)-ylidene]ethyl phosphate => 2-(2-Carboxy-4-methylthiazol-5-yl)ethyl phosphate. Reaction R09977. No gene is listed for this step.
6) New starting compound: Aminoimidazole ribotide => 4-Amino-2-methyl-5-(phosphooxymethyl)pyrimidine. Reaction R03472. No gene is listed for this step.
7) 4-Amino-2-methyl-5-(phosphooxymethyl)pyrimidine => 4-Amino-5-hydroxymethyl-2-methylpyrimidine diphosphate. ATP + 4-Amino-2-methyl-5-(phosphooxymethyl)pyrimidine <=> ADP + 4-Amino-5-hydroxymethyl-2-methylpyrimidine diphosphate (R04509, EC 2.7.4.7). Catalysed by hydroxymethylpyrimidine/phosphomethylpyrimidine kinase: CBW65_10945.
8) 4-Amino-5-hydroxymethyl-2-methylpyrimidine diphosphate + 2-(2-Carboxy-4-methylthiazol-5-yl)ethyl phosphate => Thiamin monophosphate. 4-Amino-5-hydroxymethyl-2-methylpyrimidine diphosphate + 2-(2-Carboxy-4-methylthiazol-5-yl)ethyl phosphate <=> Thiamin monophosphate + Diphosphate + CO2 (R10712, EC 2.5.1.3). Catalysed by thiamine-phosphate pyrophosphorylase: CBW65_20720.
9) Thiamin monophosphate => Thiamin diphosphate. ATP + Thiamin monophosphate <=> ADP + Thiamin diphosphate (R00617, EC 2.7.4.16). Catalysed by thiamine-monophosphate kinase: CBW65_10335.

Thiamine salvage pathway, HMP/HET => TMP (module M00899, partly present):
1) 5-(2-Hydroxyethyl)-4-methylthiazole => 4-Methyl-5-(2-phosphooxyethyl)thiazole. Reaction R04448. No gene is listed for this step.
2) New starting compound: 4-Amino-5-hydroxymethyl-2-methylpyrimidine => 4-Amino-2-methyl-5-(phosphooxymethyl)pyrimidine. ATP + 4-Amino-5-hydroxymethyl-2-methylpyrimidine <=> ADP + 4-Amino-2-methyl-5-(phosphooxymethyl)pyrimidine (R03471, EC 2.7.1.49). Catalysed by hydroxymethylpyrimidine/phosphomethylpyrimidine kinase: CBW65_10945.
3) 4-Amino-2-methyl-5-(phosphooxymethyl)pyrimidine => 4-Amino-5-hydroxymethyl-2-methylpyrimidine diphosphate. Reaction R04509 (CBW65_10945), as in step 7 of module M00895.
4) 4-Amino-5-hydroxymethyl-2-methylpyrimidine diphosphate + 4-Methyl-5-(2-phosphooxyethyl)thiazole => Thiamin monophosphate. 4-Amino-5-hydroxymethyl-2-methylpyrimidine diphosphate + 4-Methyl-5-(2-phosphooxyethyl)thiazole <=> Diphosphate + Thiamin monophosphate (R03223, EC 2.5.1.3). Catalysed by thiamine-phosphate pyrophosphorylase: CBW65_20720.

Further reactions:
- Thiamin monophosphate => Thiamine. Thiamin monophosphate + H2O <=> Thiamine + Orthophosphate (R02135, EC 3.1.3.100). Catalysed by ribosome biogenesis GTPase / thiamine phosphate phosphatase: CBW65_16500, CBW65_01520.
- Thiamin diphosphate => Thiamin monophosphate. Thiamin diphosphate + H2O <=> Thiamin monophosphate + Orthophosphate (R00615, EC 3.6.1.-). Catalysed by ribosome biogenesis GTPase / thiamine phosphate phosphatase: CBW65_16500, CBW65_01520.
- Thiamin diphosphate => Thiamin triphosphate. Thiamin diphosphate + ADP <=> Thiamin triphosphate + AMP (R11319, EC 2.7.4.3). Catalysed by adenylate kinase: CBW65_08425.
- Thiamine => 4-Amino-5-hydroxymethyl-2-methylpyrimidine + 5-(2-Hydroxyethyl)-4-methylthiazole. Thiamine + H2O <=> 4-Amino-5-hydroxymethyl-2-methylpyrimidine + 5-(2-Hydroxyethyl)-4-methylthiazole + H+ (R02133, EC 3.5.99.2). Catalysed by thiaminase (transcriptional activator TenA): CBW65_12500, CBW65_01795.
- N-Formyl-4-amino-5-aminomethyl-2-methylpyrimidine => 4-Amino-5-aminomethyl-2-methylpyrimidine. N-Formyl-4-amino-5-aminomethyl-2-methylpyrimidine + H2O <=> 4-Amino-5-aminomethyl-2-methylpyrimidine + Formate (R11313, EC 3.5.1.-). Catalysed by formylaminopyrimidine deformylase: CBW65_13935.
- 4-Amino-5-aminomethyl-2-methylpyrimidine => 4-Amino-5-hydroxymethyl-2-methylpyrimidine. 4-Amino-5-aminomethyl-2-methylpyrimidine + H2O <=> 4-Amino-5-hydroxymethyl-2-methylpyrimidine + Ammonia (R09993, EC 3.5.99.2). Catalysed by thiaminase (transcriptional activator TenA): CBW65_12500, CBW65_01795.
- D-Glyceraldehyde 3-phosphate + Pyruvate => 1-Deoxy-D-xylulose 5-phosphate. Pyruvate + D-Glyceraldehyde 3-phosphate <=> 1-Deoxy-D-xylulose 5-phosphate + CO2 (R05636, EC 2.2.1.7). Catalysed by 1-deoxy-D-xylulose-5-phosphate synthase: CBW65_15350.
- [Enzyme]-cysteine + L-Cysteine => [Enzyme]-S-sulfanylcysteine. [Enzyme]-cysteine + L-Cysteine <=> [Enzyme]-S-sulfanylcysteine + L-Alanine (R07460, EC 2.8.1.7). Catalysed by cysteine desulfurase: CBW65_15125, CBW65_23060, CBW65_22320.
